A KEGG organism pathway
Organism: Solidesulfovibrio carbinolicus (Prokaryotes > Bacteria > Thermodesulfobacteriota > Solidesulfovibrio)
Projected from a reference pathway through KEGG orthologs, so not all of it need apply to this organism.

Reactions
* Nitrogen => Ammonia. 16 ATP + Nitrogen + 8 Reduced ferredoxin + 8 H+ + 16 H2O <=> 16 Orthophosphate + 16 ADP + 8 Oxidized ferredoxin + 2 Ammonia + Hydrogen (R05185, EC 1.18.6.1). Catalysed by nitrogenase molybdenum-iron protein alpha chain: nifD (C3Y92_09815); nitrogenase iron protein NifH: nifH (C3Y92_09830); nitrogenase molybdenum-iron protein beta chain: nifK (C3Y92_09810).
* Nitrite => Ammonia. Ammonia + 2 H2O + 6 Ferricytochrome c <=> Nitrite + 6 Ferrocytochrome c + 6 H+ (R05712, EC 1.7.2.2). Catalysed by nitrite reductase (cytochrome c-552): C3Y92_17155; cytochrome c nitrite reductase small subunit: nrfH (C3Y92_17160).
* Ammonia => L-Glutamine. ATP + L-Glutamate + Ammonia <=> ADP + Orthophosphate + L-Glutamine (R00253, EC 6.3.1.2). Catalysed by glutamine synthetase: C3Y92_15645, C3Y92_17390.
* L-Glutamate <=> Ammonia. L-Glutamate + NAD+ + H2O <=> 2-Oxoglutarate + Ammonia + NADH + H+ (R00243, EC 1.4.1.2). Catalysed by glutamate dehydrogenase: C3Y92_09765.
* L-Glutamate <=> Ammonia. L-Glutamate + NADP+ + H2O <=> 2-Oxoglutarate + Ammonia + NADPH + H+ (R00248, EC 1.4.1.13). Catalysed by glutamate synthase (NADPH) large chain: C3Y92_19825; glutamate synthase (NADPH) small chain: gltA (C3Y92_04740), C3Y92_06680.
* L-Glutamine => L-Glutamate. 2 L-Glutamate + NADP+ <=> L-Glutamine + 2-Oxoglutarate + NADPH + H+ (R00114, EC 1.4.1.13). Catalysed by glutamate synthase (NADPH) large chain: C3Y92_19825; glutamate synthase (NADPH) small chain: gltA, C3Y92_06680.
* CO2 => HCO3-. HCO3- + H+ <=> CO2 + H2O (R10092, EC 4.2.1.1). Catalysed by carbonic anhydrase: C3Y92_00385, C3Y92_02360, C3Y92_10155.
* Hydroxylamine => Ammonia. Ammonia + NAD+ + H2O <=> Hydroxylamine + NADH + H+ (R00143, EC 1.7.99.1). Catalysed by hydroxylamine reductase: C3Y92_15345.
* 2-Nitropropane => Nitrite. Ethylnitronate + Oxygen + Reduced FMN <=> Acetaldehyde + Nitrite + FMN + H2O (R00025, EC 1.13.12.16). Catalysed by nitronate monooxygenase: C3Y92_12785.

This pathway is Nitrogen metabolism - Solidesulfovibrio carbinolicus.
KEGG pathway dcb00910
Class: Metabolism > Energy metabolism

The biological process of the nitrogen cycle is a complex interplay among different microorganisms catalyzing different reactions, where nitrogen is found in various oxidation states ranging from +5 in nitrate to -3 in ammonia. The core nitrogen cycle involves four reduction pathways and two oxidation pathways. Nitrogen fixation is the process of reducing atmospheric molecular nitrogen to ammonia, a biologically useful reduced form incorporated into amino acids and other vital compounds. The ability of fixing atmospheric nitrogen by the nitrogenase enzyme complex is present in restricted prokaryotes (diazotrophs). The other reduction pathways are assimilatory nitrate reduction and dissimilatory nitrate reduction both for conversion to ammonia, and denitrification. Denitrification is a respiration in which nitrate or nitrite is reduced as a terminal electron acceptor under low oxygen or anoxic conditions, producing gaseous nitrogen compounds (N2, NO and N2O) to the atmosphere. The two oxidation pathways are nitrification and anaerobic ammonium oxidation (anammox). Nitrification is the oxidation of ammonia (NH3) with oxygen into nitrite followed by the oxidation of nitrite into nitrate. The first step is performed by ammonia-oxidizing microorganisms (e.g., Nitrosomonas and Nitrosococcus) and the second step by nitrite-oxidizing microorganisms (e.g., Nitrobacter). Anammox is a biochemical process of oxidizing ammonium (NH4+) into dinitrogen gas (N2) using nitrite as an electron acceptor. It occurs in the anammoxosome, a membrane bound compartment inside the cytoplasm, of anammox bacteria (e.g., Planctomycetes).

Modules complete in this genome
* Nitrogen fixation, nitrogen => ammonia (M00175)
